L-homocysteine biosynthesis in Terriglobus roseus

Class: Amino-acid biosynthesis. Proteins placed by automatic annotation (unreviewed entries).

Sub-pathway: L-homocysteine from S-adenosyl-L-homocysteine
Step 1 of 1: adenosylhomocysteinase (EC 3.13.2.1). Genes: ahcY (SAMN05444167_0166, A0A1G7F1C7)
  S-adenosyl-L-homocysteine + H2O = L-homocysteine + adenosine [RHEA:21708]
